GMP biosynthesis in Kingdonia uniflora

Class: Purine metabolism. Proteins placed by automatic annotation (unreviewed entries).

Other members. Genes: GIB67_022790 (A0A7J7P6P0), GIB67_022789 (A0A7J7P7E1)
